# Cell wall organisation > pectin > rhamnogalacturonan II > biosynthesis > 2-keto-3-deoxymanno-octulosonic acid (KDO) biosynthesis > KDO-8-phosphate synthase

Organism: Solanum lycopersicum
Source: MapMan bin assignment (PLAZA 5.0)

Genes assigned to this bin (1):
- kdsA (3-desoxy-D-manno octulosonic acid-8-phosphate synthase)

Identifier: 21.3.3.1.2.2
Parent bin: Cell wall organisation > pectin > rhamnogalacturonan II > biosynthesis > 2-keto-3-deoxymanno-octulosonic acid (KDO) biosynthesis
